Pyridoxine 5'-phosphate biosynthesis in Armadillidium nasatum

Class: Cofactor biosynthesis. Proteins placed by automatic annotation (unreviewed entries).

Sub-pathway: pyridoxine 5'-phosphate from D-erythrose 4-phosphate
Step 3 of 5: phosphoserine transaminase (EC 2.6.1.52). Genes: Anas_10524 (A0A5N5SZ99)
  4-(phosphooxy)-L-threonine + 2-oxoglutarate = (R)-3-hydroxy-2-oxo-4-phosphooxybutanoate + L-glutamate [RHEA:16573]
  O-phospho-L-serine + 2-oxoglutarate = 3-phosphooxypyruvate + L-glutamate [RHEA:14329]
